# Cell cycle organisation > mitosis and meiosis > sister chromatid separation > meiosis II spindle orientation > regulatory protein (PS1)

Organism: Amborella trichopoda
Source: MapMan bin assignment (PLAZA 5.0)

Genes assigned to this bin (1):
- ATR0584G230

Identifier: 13.3.4.6.2
Parent bin: Cell cycle organisation > mitosis and meiosis > sister chromatid separation > meiosis II spindle orientation
